Organism: Erigeron canadensis
Source: MapMan bin assignment (PLAZA 5.0)

IMP inner mitochondrial membrane signal peptidase heterodimer (4):
ECA234G4420, ECA236G0943, ECA238G2690, ECA248G3867

MPP mitochondrial signal peptidase heterodimer (4):
ECA233G3242 ECA234G1024 ECA234G2575 ECA236G0631

Preprotein processing peptidase (3):
ECA234G1013 ECA234G3328 ECA234G3237

Mitochondrial intermediate peptidase (1):
ECA233G5295

Preprotein processing peptidase (1):
ECA232G2563

Peptid degrading peptidase (2):
ECA234G3461 ECA238G1787

MapMan bin: Protein modification > targeting peptide maturation > mitochondrion
Identifier: 18.11.2
Parent bin: Protein modification > targeting peptide maturation
Child terms with annotated genes: Protein modification > targeting peptide maturation > mitochondrion > IMP inner mitochondrial membrane signal peptidase heterodimer (4); Protein modification > targeting peptide maturation > mitochondrion > MPP mitochondrial signal peptidase heterodimer (4); Protein modification > targeting peptide maturation > mitochondrion > preprotein processing peptidase (ICP55) (3); Protein modification > targeting peptide maturation > mitochondrion > mitochondrial intermediate peptidase (OCT1/MIP) (1); Protein modification > targeting peptide maturation > mitochondrion > preprotein processing peptidase (ATP23) (1); Protein modification > targeting peptide maturation > mitochondrion > targeting peptid degrading peptidase (PreP) (2)
